One subsystem of Gut microbiome atlas model msp_1435, a genome-scale metabolic model of unclassified Clostridiales 2 (metagenomic species pangenome msp_1435): 8 reactions.
The model file names no subsystems; reactions are grouped by the subsystem or pathway that their identifiers have in BiGG, VMH, KEGG or MetaCyc, so a group may be only a fragment of its pathway.

reaction | equation | compartment | EC | gene rule | PMID
N2-Acetyl-L-ornithine:2-oxoglutarate aminotransferase | 2-Oxoglutarate + N-Acetylornithine <=> L-Glutamate + 2-Acetamido-5-oxopentanoate | cytosol | 2.6.1.11 | - | -
N2-Acetyl-L-ornithine:L-glutamate N-acetyltransferase | L-Glutamate + N-Acetylornithine <=> Ornithine + N-Acetyl-L-glutamate | cytosol | 2.3.1.35 | - | -
L-Ornithine carboxy-lyase | Ornithine + H+ => CO2 + Putrescine | cytosol | 4.1.1.17 | - | -
Carbamoyl-phosphate:L-ornithine carbamoyltransferase | Ornithine + Carbamoylphosphate => Phosphate + 2 H+ + Citrulline | cytosol | 2.1.3.3 | - | -
L-Arginine,NADPH:oxygen oxidoreductase (nitric-oxide-forming) | 3 NADPH + 4 O2 + 2 L-Arginine + 3 H+ <=> 4 H2O + 3 NADP + 2 Citrulline + 2 NO | cytosol | 1.14.13.39 | - | -
ATP:N-acetyl-L-glutamate 5-phosphotransferase | ATP + H+ + N-Acetyl-L-glutamate <=> ADP + n-acetylglutamyl-phosphate | cytosol | 2.7.2.8 | - | -
N-Acetyl-L-glutamate-5-semialdehyde:NADP+ 5-oxidoreductase | NADP + Phosphate + 2-Acetamido-5-oxopentanoate <=> NADPH + n-acetylglutamyl-phosphate | cytosol | 1.2.1.38 | - | -
rxn05124 | H2O + O2 + gamma-L-Glutamylputrescine => NH3 + H2O2 + gamma-glutamyl-gamma-butyraldehyde | cytosol | 1.4.3.- | - | -

Subsystem: Arginine and proline metabolism